Pathway: Glycolysis / Gluconeogenesis - Micrococcus yunnanensis
KEGG pathway myu00010
Organism: Micrococcus yunnanensis (Prokaryotes > Bacteria > Actinomycetota > Micrococcus)
The steps and any description are KEGG's general ones. This genome's genes are matched to them by orthology.
Only part of this genome's gene assignments is listed here.
Class: Metabolism > Carbohydrate metabolism

Glycolysis is the process of converting glucose into pyruvate and generating small amounts of ATP (energy) and NADH (reducing power). It is a central pathway that produces important precursor metabolites: six-carbon compounds of glucose-6P and fructose-6P and three-carbon compounds of glycerone-P, glyceraldehyde-3P, glycerate-3P, phosphoenolpyruvate, and pyruvate. Acetyl-CoA, another important precursor metabolite, is produced by oxidative decarboxylation of pyruvate. When the enzyme genes of this pathway are examined in completely sequenced genomes, the reaction steps of three-carbon compounds from glycerone-P to pyruvate form a conserved core module, which is found in almost all organisms and which sometimes contains operon structures in bacterial genomes. Gluconeogenesis is a synthesis pathway of glucose from noncarbohydrate precursors. It is essentially a reversal of glycolysis with minor variations of alternative paths.

Glycolysis (Embden-Meyerhof pathway), glucose => pyruvate (module M00001, complete in this genome)
Step 1: alpha-D-Glucose => alpha-D-Glucose 6-phosphate. Polyphosphate + alpha-D-Glucose <=> Polyphosphate + alpha-D-Glucose 6-phosphate (R02189, EC 2.7.1.63). Catalysed by polyphosphate glucokinase: M8233_06460.
Step 2: alpha-D-Glucose 6-phosphate <=> D-Fructose 6-phosphate (R13199, EC 5.3.1.9). Catalysed by glucose-6-phosphate isomerase: M8233_05395.
Step 3: D-Fructose 6-phosphate => D-Fructose 1,6-bisphosphate. ATP + D-Fructose 6-phosphate <=> ADP + D-Fructose 1,6-bisphosphate (R00756, EC 2.7.1.11). Catalysed by ATP-dependent phosphofructokinase / diphosphate-dependent phosphofructokinase: M8233_08310.
Step 4: D-Fructose 1,6-bisphosphate <=> Glycerone phosphate + D-Glyceraldehyde 3-phosphate (R01068, EC 4.1.2.13). Catalysed by fructose-bisphosphate aldolase, class I: M8233_02975; fructose-bisphosphate aldolase, class II: fbaA (M8233_00770).
Step 5: Glycerone phosphate <=> D-Glyceraldehyde 3-phosphate. D-Glyceraldehyde 3-phosphate <=> Glycerone phosphate (R01015, EC 5.3.1.1). Catalysed by triosephosphate isomerase (TIM): tpiA (M8233_05375).
Step 6: D-Glyceraldehyde 3-phosphate <=> 3-Phospho-D-glyceroyl phosphate. D-Glyceraldehyde 3-phosphate + Orthophosphate + NAD+ <=> 3-Phospho-D-glyceroyl phosphate + NADH + H+ (R01061, EC 1.2.1.12, 1.2.1.59). Catalysed by glyceraldehyde 3-phosphate dehydrogenase (phosphorylating): M8233_04455, gap (M8233_05365); glyceraldehyde-3-phosphate dehydrogenase (NAD(P)+) (phosphorylating): M8233_02980. Alternatively: D-Glyceraldehyde 3-phosphate + Orthophosphate + NADP+ <=> 3-Phospho-D-glyceroyl phosphate + NADPH + H+ (R01063, EC 1.2.1.59). Catalysed by glyceraldehyde-3-phosphate dehydrogenase (NAD(P)+) (phosphorylating): M8233_02980.
Step 7: 3-Phospho-D-glyceroyl phosphate <=> 3-Phospho-D-glycerate. ATP + 3-Phospho-D-glycerate <=> ADP + 3-Phospho-D-glyceroyl phosphate (R01512, EC 2.7.2.3). Catalysed by phosphoglycerate kinase: M8233_05370.
Step 8: 3-Phospho-D-glycerate <=> 2-Phospho-D-glycerate. 2-Phospho-D-glycerate <=> 3-Phospho-D-glycerate (R01518, EC 5.4.2.11). Catalysed by 2,3-bisphosphoglycerate-dependent phosphoglycerate mutase: M8233_01625.
Step 9: 2-Phospho-D-glycerate <=> Phosphoenolpyruvate. 2-Phospho-D-glycerate <=> Phosphoenolpyruvate + H2O (R00658, EC 4.2.1.11). Catalysed by enolase 1/2/3: eno (M8233_02260).
Step 10: Phosphoenolpyruvate => Pyruvate. ATP + Pyruvate <=> ADP + Phosphoenolpyruvate (R00200, EC 2.7.1.40). Catalysed by pyruvate kinase: pyk (M8233_05200), M8233_07315.

Gluconeogenesis, oxaloacetate => fructose-6P (module M00003, complete in this genome)
Step 1: Oxaloacetate => Phosphoenolpyruvate. GTP + Oxaloacetate <=> GDP + Phosphoenolpyruvate + CO2 (R00431, EC 4.1.1.32). Catalysed by phosphoenolpyruvate carboxykinase (GTP): M8233_01515. Alternatively: ITP + Oxaloacetate <=> IDP + Phosphoenolpyruvate + CO2 (R00726, EC 4.1.1.32). Catalysed by phosphoenolpyruvate carboxykinase (GTP): M8233_01515.
Step 2: Phosphoenolpyruvate <=> 2-Phospho-D-glycerate. Reaction R00658 (eno), as in step 9 of module M00001.
Step 3: 2-Phospho-D-glycerate <=> 3-Phospho-D-glycerate. Reaction R01518 (M8233_01625), as in step 8 of module M00001.
Step 4: 3-Phospho-D-glycerate <=> 3-Phospho-D-glyceroyl phosphate. Reaction R01512 (M8233_05370), as in step 7 of module M00001.
Step 5: 3-Phospho-D-glyceroyl phosphate <=> D-Glyceraldehyde 3-phosphate. Reaction R01061 (M8233_04455, gap, M8233_02980), as in step 6 of module M00001. Alternatively: Reaction R01063 (M8233_02980), as in step 6 of module M00001.
Step 6: D-Glyceraldehyde 3-phosphate <=> Glycerone phosphate. Reaction R01015 (tpiA), as in step 5 of module M00001.
Step 7: Glycerone phosphate + D-Glyceraldehyde 3-phosphate <=> D-Fructose 1,6-bisphosphate. Reaction R01068 (M8233_02975, fbaA), as in step 4 of module M00001.
Step 8: D-Fructose 1,6-bisphosphate => D-Fructose 6-phosphate. D-Fructose 1,6-bisphosphate + H2O <=> D-Fructose 6-phosphate + Orthophosphate (R00762, EC 3.1.3.11). Catalysed by fructose-1,6-bisphosphatase II: glpX (M8233_02375).

Pyruvate oxidation, pyruvate => acetyl-CoA (module M00307, complete in this genome)
Step 1: Pyruvate + Thiamin diphosphate => 2-(alpha-Hydroxyethyl)thiamine diphosphate. Pyruvate + Thiamin diphosphate <=> 2-(alpha-Hydroxyethyl)thiamine diphosphate + CO2 (R00014, EC 1.2.4.1). Catalysed by pyruvate dehydrogenase E1 component: aceE (M8233_04355).
Step 2: 2-(alpha-Hydroxyethyl)thiamine diphosphate + Enzyme N6-(lipoyl)lysine <=> [Dihydrolipoyllysine-residue acetyltransferase] S-acetyldihydrolipoyllysine + Thiamin diphosphate (R03270, EC 1.2.4.1). Catalysed by pyruvate dehydrogenase E1 component: aceE.
Step 3: [Dihydrolipoyllysine-residue acetyltransferase] S-acetyldihydrolipoyllysine <=> Acetyl-CoA + Enzyme N6-(dihydrolipoyl)lysine. Acetyl-CoA + Enzyme N6-(dihydrolipoyl)lysine <=> CoA + [Dihydrolipoyllysine-residue acetyltransferase] S-acetyldihydrolipoyllysine (R02569, EC 2.3.1.12). Catalysed by pyruvate dehydrogenase E2 component (dihydrolipoyllysine-residue acetyltransferase): sucB (M8233_06390).
Alternative to steps 1-3: Pyruvate => Acetyl-CoA. Pyruvate + CoA + NAD+ <=> Acetyl-CoA + CO2 + NADH + H+ (R00209, EC 1.2.1.104). Catalysed by pyruvate dehydrogenase E1 component: aceE; dihydrolipoyl dehydrogenase: lpdA (M8233_06385); pyruvate dehydrogenase E2 component (dihydrolipoyllysine-residue acetyltransferase): sucB.
Step 4: Enzyme N6-(dihydrolipoyl)lysine <=> Enzyme N6-(lipoyl)lysine. Enzyme N6-(dihydrolipoyl)lysine + NAD+ <=> Enzyme N6-(lipoyl)lysine + NADH + H+ (R07618, EC 1.8.1.4). Catalysed by dihydrolipoyl dehydrogenase: lpdA.

Further reactions
alpha-D-Glucose <=> beta-D-Glucose (R01602, EC 5.1.3.3). Catalysed by aldose 1-epimerase: M8233_02295.
beta-D-Glucose => beta-D-Glucose 6-phosphate. Polyphosphate + beta-D-Glucose <=> Polyphosphate + beta-D-Glucose 6-phosphate (R02187, EC 2.7.1.63). Catalysed by polyphosphate glucokinase: M8233_06460.
alpha-D-Glucose 6-phosphate <=> beta-D-Glucose 6-phosphate (R02739, EC 5.3.1.9). Catalysed by glucose-6-phosphate isomerase: M8233_05395.
alpha-D-Glucose 6-phosphate <=> beta-D-Fructose 6-phosphate (R02740, EC 5.3.1.9). Catalysed by glucose-6-phosphate isomerase: M8233_05395.
D-Fructose 6-phosphate <=> D-Fructose 1,6-bisphosphate. Diphosphate + D-Fructose 6-phosphate <=> Orthophosphate + D-Fructose 1,6-bisphosphate (R00764, EC 2.7.1.90). Catalysed by ATP-dependent phosphofructokinase / diphosphate-dependent phosphofructokinase: M8233_08310.
Acetate => Acetyl-CoA. ATP + Acetate + CoA <=> AMP + Diphosphate + Acetyl-CoA (R00235, EC 6.2.1.1). Catalysed by acetyl-CoA synthetase: acs (M8233_01005), M8233_01245, acs (M8233_08725), M8233_09785.
Acetaldehyde <=> Acetate. Acetaldehyde + NAD+ + H2O <=> Acetate + NADH + H+ (R00710, EC 1.2.1.3). Catalysed by aldehyde dehydrogenase (NAD+): M8233_00245.
Acetaldehyde <=> Acetate. Acetaldehyde + NADP+ + H2O <=> Acetate + NADPH + H+ (R00711, EC 1.2.1.-). Catalysed by aldehyde dehydrogenase: M8233_10285.
(S)-Lactate <=> Pyruvate. (S)-Lactate + NAD+ <=> Pyruvate + NADH + H+ (R00703, EC 1.1.1.27). Catalysed by L-lactate dehydrogenase: M8233_10315.
Ethanol <=> Acetaldehyde. Ethanol + NAD+ <=> Acetaldehyde + NADH + H+ (R00754, EC 1.1.1.1). Catalysed by alcohol dehydrogenase, propanol-preferring: adhP (M8233_10280).
D-Glucose 1-phosphate <=> alpha-D-Glucose 6-phosphate (R00959, EC 5.4.2.2). Catalysed by phosphoglucomutase: pgm (M8233_00250).

Modules complete in this genome
Glycolysis, core module involving three-carbon compounds (M00002)
Gluconeogenesis, oxaloacetate => fructose-6P (M00003)
Glycolysis (Embden-Meyerhof pathway), glucose => pyruvate (M00001)
Pyruvate oxidation, pyruvate => acetyl-CoA (M00307)
